One subsystem of EMBL GEMs Shewanella violacea DSS12, a genome-scale metabolic model of Shewanella violacea DSS12: 3 reactions and 3 genes.
The model file names no subsystems; reactions are grouped by the subsystem or pathway that their identifiers have in BiGG, VMH, KEGG or MetaCyc, so a group may be only a fragment of its pathway.

1. L-alanine dehydrogenase, EC 1.4.1.1
   L-Alanine + H2O + NAD+ → H+ + NADH + Ammonium + Pyruvate  (cytosol)
   Genes: WP_013051574.1

2. Ornithine transacetylase, EC 2.3.1.35
   N2-Acetyl-L-ornithine + L-Glutamate ⇌ N-Acetyl-L-glutamate + Ornithine  (cytosol)
   Genes: WP_013050462.1

3. Phosphoserine:homoserine phosphotransferase
   L-Homoserine + O-Phospho-L-serine → O-Phospho-L-homoserine + L-Serine  (cytosol)
   Genes: WP_041420128.1

Genes: WP_013051574.1, WP_013050462.1, WP_041420128.1

Subsystem: Amino Acid Metabolism